Organism: Rattus norvegicus (translated from human by orthology)
Modification: phosphorylation
Evidence: text mining, prediction, high-throughput screens or automatic expansion of pathway diagrams; not curated as such by hand; the effect may be indirect

Proteins and sites reported downstream:
- NP+001101811: Ser757 [REACH, Sparser; PMID 25892232, 27068414]
- Stat1: Tyr701 [REACH, Sparser; PMID 12068083, 17488182, 19174562, 22816309, 24166946, 25885435, 25892232, 32244308, 32351706, 34248923]; Ser727 [REACH, Sparser; PMID 12068083, 22194884, 23352233, 23933255, 25892232, 26353965]
- Stat3: Ser727 [REACH; PMID 23352233]

Upstream protein: Ifnb1
Protein name: Interferon beta